# BRINP3
Organism: Homo sapiens
Evidence: text mining, prediction, high-throughput screens or automatic expansion of pathway diagrams; not curated as such by hand
Identifier: Q76B58
Protein name: BMP/retinoic acid-inducible neural-specific protein 3

Text-mined or predicted regulation:
- Transcription factors without a cited paper, each regulates transcription of BRINP3: CEBPA, CTCF, EGR1, ESR1, FOXA1, GATA2, GATA3, PRDM14, RUNX1, SOX2, TAL1, TFAP2C [PAZAR, DoRothEA confidence D]; DUX4 [ReMap, DoRothEA confidence D]; EP300 [ENCODE-distal]; STAT1 [JASPAR, PAZAR, DoRothEA confidence C]